Protein biosynthesis > organelle machinery > mitochondrial ribosome > small ribosomal subunit proteome > component mtRPS11
Oropetium thomaeum, MapMan bin assignment (PLAZA 5.0)

Identifier: 17.7.1.2.9
Parent bin: Protein biosynthesis > organelle machinery > mitochondrial ribosome > small ribosomal subunit proteome

Genes assigned to this bin (1):
- Ot_Chr4_g19791
